Organism: Hanseniaspora osmophila. Proteins placed by automatic annotation (unreviewed entries).

Sub-pathway: IMP from 5-formamido-1-(5-phospho-D-ribosyl)imidazole-4-carboxamide
Step 1 of 1: IMP cyclohydrolase (EC 3.5.4.10); phosphoribosylaminoimidazolecarboxamide formyltransferase (EC 2.1.2.3). Genes: AWRI3579_g1487 (A0A1E5RGY4)
  IMP + H2O = 5-formamido-1-(5-phospho-D-ribosyl)imidazole-4-carboxamide [RHEA:18445]
  (6R)-10-formyltetrahydrofolate + 5-amino-1-(5-phospho-beta-D-ribosyl)imidazole-4-carboxamide = 5-formamido-1-(5-phospho-D-ribosyl)imidazole-4-carboxamide + (6S)-5,6,7,8-tetrahydrofolate [RHEA:22192]

Sub-pathway: N(1)-(5-phospho-D-ribosyl)glycinamide from 5-phospho-alpha-D-ribose 1-diphosphate
Step 1 of 2: amidophosphoribosyltransferase (EC 2.4.2.14). Genes: AWRI3579_g1021 (A0A1E5RHR2)
  5-phospho-beta-D-ribosylamine + L-glutamate + diphosphate = 5-phospho-alpha-D-ribose 1-diphosphate + L-glutamine + H2O [RHEA:14905]

Sub-pathway: N(2)-formyl-N(1)-(5-phospho-D-ribosyl)glycinamide from N(1)-(5-phospho-D-ribosyl)glycinamide (10-formyl THF route)
Step 1 of 1: phosphoribosylglycinamide formyltransferase 1 (EC 2.1.2.2). Genes: AWRI3579_g2627 (A0A1E5RBH4)
  N(1)-(5-phospho-beta-D-ribosyl)glycinamide + (6R)-10-formyltetrahydrofolate = N(2)-formyl-N(1)-(5-phospho-beta-D-ribosyl)glycinamide + (6S)-5,6,7,8-tetrahydrofolate + H(+) [RHEA:15053]

Sub-pathway: 5-amino-1-(5-phospho-D-ribosyl)imidazole from N(2)-formyl-N(1)-(5-phospho-D-ribosyl)glycinamide
Step 1 of 2: phosphoribosylformylglycinamidine synthase (EC 6.3.5.3). Genes: AWRI3579_g3622 (A0A1E5R5I3)
  N(2)-formyl-N(1)-(5-phospho-beta-D-ribosyl)glycinamide + L-glutamine + ATP + H2O = 2-formamido-N(1)-(5-O-phospho-beta-D-ribosyl)acetamidine + L-glutamate + ADP + phosphate + H(+) [RHEA:17129]
Step 2 of 2: phosphoribosylformylglycinamidine cyclo-ligase (EC 6.3.3.1); phosphoribosylamine--glycine ligase (EC 6.3.4.13). Genes: AWRI3579_g4363 (A0A1E5R1V2)
  2-formamido-N(1)-(5-O-phospho-beta-D-ribosyl)acetamidine + ATP = 5-amino-1-(5-phospho-beta-D-ribosyl)imidazole + ADP + phosphate + H(+) [RHEA:23032]
  5-phospho-beta-D-ribosylamine + glycine + ATP = N(1)-(5-phospho-beta-D-ribosyl)glycinamide + ADP + phosphate + H(+) [RHEA:17453]

Sub-pathway: 5-amino-1-(5-phospho-D-ribosyl)imidazole-4-carboxylate from 5-amino-1-(5-phospho-D-ribosyl)imidazole (carboxylase route)
Step 1 of 1: phosphoribosylaminoimidazole carboxylase (EC 4.1.1.21). Genes: AWRI3579_g2675 (A0A1E5RAW4)
  5-amino-1-(5-phospho-D-ribosyl)imidazole-4-carboxylate + H(+) = 5-amino-1-(5-phospho-beta-D-ribosyl)imidazole + CO2 [RHEA:10792]

Sub-pathway: 5-amino-1-(5-phospho-D-ribosyl)imidazole-4-carboxamide from 5-amino-1-(5-phospho-D-ribosyl)imidazole-4-carboxylate
Step 2 of 2: adenylosuccinate lyase (EC 4.3.2.2). Genes: AWRI3579_g2074 (A0A1E5RFG6)
  N(6)-(1,2-dicarboxyethyl)-AMP = fumarate + AMP [RHEA:16853]
  (2S)-2-[5-amino-1-(5-phospho-beta-D-ribosyl)imidazole-4-carboxamido]succinate = 5-amino-1-(5-phospho-beta-D-ribosyl)imidazole-4-carboxamide + fumarate [RHEA:23920]

Not placed at a step:
Other members. Genes: AWRI3579_g3801 (A0A1E5R6D8)

Pathway: IMP biosynthesis via de novo pathway (purine metabolism) in Hanseniaspora osmophila.
